Organism: Leifsonia xyli subsp. cynodontis DSM 46306. Proteins placed by automatic annotation (unreviewed entries).

Sub-pathway: D-glyceraldehyde 3-phosphate and beta-D-fructose 6-phosphate from D-ribose 5-phosphate and D-xylulose 5-phosphate (non-oxidative stage)
Step 2 of 3: transaldolase (EC 2.2.1.2). Genes: tal (O159_12730, U3P4V7)
  D-sedoheptulose 7-phosphate + D-glyceraldehyde 3-phosphate = D-erythrose 4-phosphate + beta-D-fructose 6-phosphate [RHEA:17053]

Sub-pathway: D-ribulose 5-phosphate from D-glucose 6-phosphate (oxidative stage)
Step 1 of 3: glucose-6-phosphate dehydrogenase (NADP(+)) (EC 1.1.1.49); glucose-6-phosphate dehydrogenase [NAD(P)(+)] (EC 1.1.1.363). Genes: zwf (O159_12710, U3PCV6)
  D-glucose 6-phosphate + NADP(+) = 6-phospho-D-glucono-1,5-lactone + NADPH + H(+) [RHEA:15841]
Step 2 of 3: 6-phosphogluconolactonase (EC 3.1.1.31). Genes: pgl (O159_12690, U3P6B4)
  6-phospho-D-glucono-1,5-lactone + H2O = 6-phospho-D-gluconate + H(+) [RHEA:12556]
Step 3 of 3: phosphogluconate dehydrogenase (NADP(+)-dependent, decarboxylating) (EC 1.1.1.44). Genes: O159_20000 (U3P917)
  6-phospho-D-gluconate + NADP(+) = D-ribulose 5-phosphate + CO2 + NADPH [RHEA:10116]

Pathway: pentose phosphate pathway (carbohydrate degradation) in Leifsonia xyli subsp. cynodontis DSM 46306.
